L-isoleucine biosynthesis in Desulfonauticus submarinus

Class: Amino-acid biosynthesis. Proteins placed by automatic annotation (unreviewed entries).

Sub-pathway: 2-oxobutanoate from pyruvate
Step 1 of 3: (R)-citramalate synthase (EC 2.3.3.21). Genes: SAMN04488516_10335 (A0A1H0CFY8)
  pyruvate + acetyl-CoA + H2O = (3R)-citramalate + CoA + H(+) [RHEA:19045]

Sub-pathway: L-isoleucine from 2-oxobutanoate
Step 1 of 4: acetolactate synthase (EC 2.2.1.6). Genes: SAMN04488516_101414 (A0A1H0AH38), SAMN04488516_101415 (A0A1H0AHD0)
  2 pyruvate + H(+) = (2S)-2-acetolactate + CO2 [RHEA:25249]
Step 2 of 4: ketol-acid reductoisomerase (NADP(+)) (EC 1.1.1.86); ketol-acid reductoisomerase [NAD(P)(+)] (EC 1.1.1.383). Genes: ilvC (SAMN04488516_101413, A0A1H0AJ72)
  (2R)-2,3-dihydroxy-3-methylbutanoate + NADP(+) = (2S)-2-acetolactate + NADPH + H(+) [RHEA:22068]
  (2R,3R)-2,3-dihydroxy-3-methylpentanoate + NADP(+) = (S)-2-ethyl-2-hydroxy-3-oxobutanoate + NADPH + H(+) [RHEA:13493]
Step 3 of 4: dihydroxy-acid dehydratase (EC 4.2.1.9). Genes: ilvD (SAMN04488516_102136, A0A1H0BDQ7)
  (2R,3R)-2,3-dihydroxy-3-methylpentanoate = (S)-3-methyl-2-oxopentanoate + H2O [RHEA:27694]
  (2R)-2,3-dihydroxy-3-methylbutanoate = 3-methyl-2-oxobutanoate + H2O [RHEA:24809]
Step 4 of 4: branched-chain-amino-acid transaminase (EC 2.6.1.42). Genes: ilvE (SAMN04488516_101349, A0A1H0ACU9)
  L-leucine + 2-oxoglutarate = 4-methyl-2-oxopentanoate + L-glutamate [RHEA:18321]
  L-valine + 2-oxoglutarate = 3-methyl-2-oxobutanoate + L-glutamate [RHEA:24813]
  L-isoleucine + 2-oxoglutarate = (S)-3-methyl-2-oxopentanoate + L-glutamate [RHEA:24801]
